PpGpp biosynthesis in Micromonospora echinaurantiaca

Class: Purine metabolism. Proteins placed by automatic annotation (unreviewed entries).

Sub-pathway: ppGpp from GTP
Step 1 of 2: GTP diphosphokinase (EC 2.7.6.5). Genes: GA0070609_3655 (A0A1C5IR24)
  GTP + ATP = guanosine 3'-diphosphate 5'-triphosphate + AMP [RHEA:22088]
